Organism: Neiella marina. Proteins placed by automatic annotation (unreviewed entries).

Member: acyl phosphate:glycerol-3-phosphate acyltransferase (EC 2.3.1.275). Genes: plsY (GCM10011369_24800, A0A8J2U679)
  an acyl phosphate + sn-glycerol 3-phosphate = a 1-acyl-sn-glycero-3-phosphate + phosphate [RHEA:34075]
Member: phosphate acyltransferase (EC 2.3.1.274). Genes: plsX (GCM10011369_31280, A0A8J2U8U9)
  a fatty acyl-[ACP] + phosphate = an acyl phosphate + holo-[ACP] [RHEA:42292]

Pathway: phospholipid metabolism (lipid metabolism) in Neiella marina.
